FAD biosynthesis in Sphingomonas jatrophae

Class: Cofactor biosynthesis. Proteins placed by automatic annotation (unreviewed entries).

Sub-pathway: FAD from FMN
Step 1 of 1: FAD synthase (EC 2.7.7.2); riboflavin kinase (EC 2.7.1.26). Genes: SAMN05192580_0654 (A0A1I6JPY7)
  FMN + ATP + H(+) = FAD + diphosphate [RHEA:17237]
  riboflavin + ATP = FMN + ADP + H(+) [RHEA:14357]
